MapMan bin: Redox homeostasis > ascorbate-based redox regulation > monodehydroascorbate reductase (MDAR)
Species: Pisum sativum
Database: MapMan bin assignment (PLAZA 5.0)
Identifier: 10.5.2
Parent bin: Redox homeostasis > ascorbate-based redox regulation

Genes assigned to this bin (3):
- Psat7g030360
- Psat6g083320
- Psat3g183240
